A KEGG organism pathway
Organism: Kluyvera cryocrescens (Prokaryotes > Bacteria > Enterobacteria > Kluyvera)
Projected from a reference pathway through KEGG orthologs, so not all of it need apply to this organism.

[Reaction sequence 1]
(1) 3-Phospho-D-glycerate => 3-Phosphonooxypyruvate. 3-Phospho-D-glycerate + NAD+ <=> 3-Phosphonooxypyruvate + NADH + H+ (R01513, EC 1.1.1.95). Catalysed by D-3-phosphoglycerate dehydrogenase / 2-oxoglutarate reductase: serA (RIN60_03960).
(2) 3-Phosphonooxypyruvate => O-Phospho-L-serine. O-Phospho-L-serine + 2-Oxoglutarate <=> 3-Phosphonooxypyruvate + L-Glutamate (R04173, EC 2.6.1.52). Catalysed by phosphoserine aminotransferase: serC (RIN60_15245).
(3) O-Phospho-L-serine => L-Serine. O-Phospho-L-serine + H2O <=> L-Serine + Orthophosphate (R00582, EC 3.1.3.3). Catalysed by phosphoserine phosphatase: serB (RIN60_19535).

[Reaction sequence 2 (genes listed for only part of it)]
(1) Formaldehyde => Glycerone. Reaction R01440. No gene is listed for this step.
(2) Glycerone => Glycerone phosphate. Reaction R01011. No gene is listed for this step.
(3) Glycerone phosphate <=> D-Fructose 1,6-bisphosphate. D-Fructose 1,6-bisphosphate <=> Glycerone phosphate + D-Glyceraldehyde 3-phosphate (R01068, EC 4.1.2.13). Catalysed by fructose-bisphosphate aldolase, class II: fbaA (RIN60_03920); fructose-bisphosphate aldolase, class I: fbaB (RIN60_08030).
(4) D-Fructose 1,6-bisphosphate => D-Fructose 6-phosphate. D-Fructose 1,6-bisphosphate + H2O <=> D-Fructose 6-phosphate + Orthophosphate (R00762, EC 3.1.3.11). Catalysed by fructose-1,6-bisphosphatase II: glpX (RIN60_00705); fructose-1,6-bisphosphatase I: fbp (RIN60_20185).

[Further reactions]
  Glycine => L-Serine. 5,10-Methylenetetrahydrofolate + Glycine + H2O <=> Tetrahydrofolate + L-Serine (R00945, EC 2.1.2.1). Catalysed by glycine hydroxymethyltransferase: glyA (RIN60_06180).
  2-Phospho-D-glycerate <=> Phosphoenolpyruvate. 2-Phospho-D-glycerate <=> Phosphoenolpyruvate + H2O (R00658, EC 4.2.1.11). Catalysed by enolase 1/2/3: eno (RIN60_04735).
  Phosphoenolpyruvate => Oxaloacetate. Orthophosphate + Oxaloacetate <=> H2O + Phosphoenolpyruvate + CO2 (R00345, EC 4.1.1.31). Catalysed by phosphoenolpyruvate carboxylase: ppc (RIN60_22115).
  Oxaloacetate => (S)-Malate. (S)-Malate + NAD+ <=> Oxaloacetate + NADH + H+ (R00342, EC 1.1.1.37). Catalysed by malate dehydrogenase: mdh (RIN60_02475).
  Acetate <=> Acetyl phosphate. ATP + Acetate <=> ADP + Acetyl phosphate (R00315, EC 2.7.2.1). Catalysed by acetate kinase: ackA (RIN60_07190).
  Acetyl phosphate <=> Acetyl-CoA. Acetyl-CoA + Orthophosphate <=> CoA + Acetyl phosphate (R00230, EC 2.3.1.8). Catalysed by phosphate acetyltransferase: pta (RIN60_07185).
  Acetate <=> Acetyl-CoA. ATP + Acetate + CoA <=> AMP + Diphosphate + Acetyl-CoA (R00235, EC 6.2.1.1). Catalysed by acetyl-CoA synthetase: acs (RIN60_20965).
  (2R)-3-Sulfolactate => 3-Sulfopyruvate. (2R)-3-Sulfolactate + NAD+ <=> 3-Sulfopyruvate + NADH + H+ (R07136, EC 1.1.1.37). Catalysed by malate dehydrogenase: mdh.
  D-Fructose 6-phosphate => D-Fructose 1,6-bisphosphate. ATP + D-Fructose 6-phosphate <=> ADP + D-Fructose 1,6-bisphosphate (R00756, EC 2.7.1.11). Catalysed by 6-phosphofructokinase 1: pfkA (RIN60_22270); 6-phosphofructokinase 2: pfkB (RIN60_10125).
  L-Serine => 5,10-Methylenetetrahydromethanopterin. L-Serine + 5,6,7,8-Tetrahydromethanopterin <=> 5,10-Methylenetetrahydromethanopterin + Glycine + H2O (R09099, EC 2.1.2.1). Catalysed by glycine hydroxymethyltransferase: glyA.
  2-Phospho-D-glycerate <=> 3-Phospho-D-glycerate (R01518, EC 5.4.2.11, 5.4.2.12). Catalysed by 2,3-bisphosphoglycerate-dependent phosphoglycerate mutase: gpmA (RIN60_16155); 2,3-bisphosphoglycerate-independent phosphoglycerate mutase: gpmM (RIN60_00880); 2,3-bisphosphoglycerate-dependent phosphoglycerate mutase: gpmB (RIN60_19445).
  Formate => CO2. Formate + NAD+ <=> H+ + CO2 + NADH (R00519, EC 1.17.1.9). Catalysed by formate dehydrogenase major subunit: fdnG (RIN60_22435); formate dehydrogenase iron-sulfur subunit: fdxH (RIN60_22440); formate dehydrogenase subunit gamma: fdoI (RIN60_22445).
  CO2 => Formate. CO2 + Hydrogen <=> Formate (R12754, EC 1.17.98.5). Catalysed by formate dehydrogenase (hydrogenase) / hydrogen-dependent carbon dioxide reductase: fdhF (RIN60_05080), fdhF (RIN60_20950).
  Pyruvate => Phosphoenolpyruvate. ATP + Pyruvate + H2O <=> AMP + Phosphoenolpyruvate + Orthophosphate (R00199, EC 2.7.9.2). Catalysed by pyruvate, water dikinase: ppsA (RIN60_10260).
  S-(Hydroxymethyl)glutathione => S-Formylglutathione. S-(Hydroxymethyl)glutathione + NAD+ <=> S-Formylglutathione + NADH + H+ (R06983, EC 1.1.1.284). Catalysed by S-(hydroxymethyl)glutathione dehydrogenase / alcohol dehydrogenase: RIN60_10580.
  S-Formylglutathione => Formate. S-Formylglutathione + H2O <=> Formate + Glutathione (R00527, EC 3.1.2.12). Catalysed by S-formylglutathione hydrolase: fghA (RIN60_07725).

Name of this pathway: Methane metabolism - Kluyvera cryocrescens
KEGG pathway kcy00680
Class: Metabolism > Energy metabolism

[Modules complete in this genome]
  Serine biosynthesis, glycerate-3P => serine (M00020)
